L-asparagine biosynthesis II

Organism: Ananas comosus
Source: PineappleCyc enzyme list, placed on PMN pathways by enzyme name (computationally predicted pathway/genome database)

Identifier: ASPARAGINESYN-PWY
Synonyms: L-asparagine - L-aspartate pathway
Pathway class: L-asparagine Biosynthesis
Part of: superpathway of L-asparagine biosynthesis
Evidence in the reference record: experimental

Steps:
1. ATP + L-aspartate + ammonium => diphosphate + AMP + L-asparagine + H+ (EC 6.3.1.1; ASNSYNA-RXN)
   enzyme: asparagine synthetase, encoded by Aco017572, Aco012475, Aco011061, Aco002960, Aco003009, Aco001568

Genes (6): Aco017572, Aco012475, Aco011061, Aco002960, Aco003009, Aco001568
